A KEGG organism pathway
Organism: Hymenobacter latericius (Prokaryotes > Bacteria > Bacteroidota > Hymenobacter)
Derived from the reference map by orthology, which does not show that the pathway is active here.
Only part of this genome's gene assignments is listed here.

Reaction sequence 1 (genes listed for only part of it):
1. 2-Oxoglutarate + Enzyme N6-(lipoyl)lysine => [Dihydrolipoyllysine-residue succinyltransferase] S-succinyldihydrolipoyllysine. Reaction R00621 then R03316 or R01700.
2. [Dihydrolipoyllysine-residue succinyltransferase] S-succinyldihydrolipoyllysine <=> Succinyl-CoA + Enzyme N6-(dihydrolipoyl)lysine. Reaction R02570.
3. Enzyme N6-(dihydrolipoyl)lysine <=> Enzyme N6-(lipoyl)lysine. Enzyme N6-(dihydrolipoyl)lysine + NAD+ <=> Enzyme N6-(lipoyl)lysine + NADH + H+ (R07618, EC 1.8.1.4). Catalysed by dihydrolipoyl dehydrogenase: lpdA (OIS50_09140), lpdA (OIS50_13010).
4. Succinyl-CoA <=> Succinate. ATP + Succinate + CoA <=> ADP + Orthophosphate + Succinyl-CoA (R00405, EC 6.2.1.5). Catalysed by succinyl-CoA synthetase alpha subunit: sucD (OIS50_11005); succinyl-CoA synthetase beta subunit: sucC (OIS50_08545).
5. Succinate <=> Fumarate. Quinone + Succinate <=> Hydroquinone + Fumarate (R02164, EC 1.3.5.1). Catalysed by succinate dehydrogenase cytochrome b subunit: OIS50_08835.
6. Fumarate <=> (S)-Malate. (S)-Malate <=> Fumarate + H2O (R01082, EC 4.2.1.2). Catalysed by fumarate hydratase, class II: fumC (OIS50_14660).
7. (S)-Malate <=> Oxaloacetate. (S)-Malate + NAD+ <=> Oxaloacetate + NADH + H+ (R00342, EC 1.1.1.37). Catalysed by malate dehydrogenase: mdh (OIS50_10040).

Reaction sequence 2 (genes listed for only part of it):
1. Oxaloacetate + Acetyl-CoA <=> Citrate. Reaction R00351.
2. Citrate <=> Isocitrate. Reaction R01325 then R01900 or R01324.
3. Isocitrate => 2-Oxoglutarate. Isocitrate + NADP+ <=> Oxalosuccinate + NADPH + H+ (R01899, EC 1.1.1.42). Catalysed by isocitrate dehydrogenase: OIS50_07375. Then: Oxalosuccinate <=> 2-Oxoglutarate + CO2 (R00268, EC 1.1.1.42). Catalysed by isocitrate dehydrogenase: OIS50_07375. Alternatively: Isocitrate + NADP+ <=> 2-Oxoglutarate + CO2 + NADPH + H+ (R00267, EC 1.1.1.42). Catalysed by isocitrate dehydrogenase: OIS50_07375.

Further reactions:
  Pyruvate + Thiamin diphosphate => 2-(alpha-Hydroxyethyl)thiamine diphosphate. Pyruvate + Thiamin diphosphate <=> 2-(alpha-Hydroxyethyl)thiamine diphosphate + CO2 (R00014, EC 1.2.4.1). Catalysed by pyruvate dehydrogenase E1 component subunit alpha: pdhA (OIS50_15215).
  2-(alpha-Hydroxyethyl)thiamine diphosphate + Enzyme N6-(lipoyl)lysine <=> [Dihydrolipoyllysine-residue acetyltransferase] S-acetyldihydrolipoyllysine + Thiamin diphosphate (R03270, EC 1.2.4.1). Catalysed by pyruvate dehydrogenase E1 component subunit alpha: pdhA.
  Oxaloacetate => Phosphoenolpyruvate. ATP + Oxaloacetate <=> ADP + Phosphoenolpyruvate + CO2 (R00341, EC 4.1.1.49). Catalysed by phosphoenolpyruvate carboxykinase (ATP): pckA (OIS50_03970).

The pathway described above: Citrate cycle (TCA cycle) - Hymenobacter latericius
KEGG pathway hyq00020
Class: Metabolism > Carbohydrate metabolism

Modules complete in this genome:
  Citrate cycle, first carbon oxidation, oxaloacetate => 2-oxoglutarate (M00010)
  Citrate cycle, second carbon oxidation, 2-oxoglutarate => oxaloacetate (M00011)
  Gluconeogenesis, oxaloacetate => fructose-6P (M00003)
